Organism: Winogradskyella pacifica. Proteins placed by automatic annotation (unreviewed entries).

Sub-pathway: L-cysteine from L-serine
Step 2 of 2: cysteine synthase (EC 2.5.1.47). Genes: DFQ09_10978 (A0A3D9LNM6)
  O-acetyl-L-serine + hydrogen sulfide = L-cysteine + acetate [RHEA:14829]

Pathway: L-cysteine biosynthesis (amino-acid biosynthesis) in Winogradskyella pacifica.
